Organism: Bacillus manliponensis. Proteins placed by automatic annotation (unreviewed entries).

Sub-pathway: L-alanine and anthranilate from L-kynurenine
Step 1 of 1: kynureninase (EC 3.7.1.3). Genes: kynU (BAMA_06670, A0A073K7J3)
  3-hydroxy-L-kynurenine + H2O = 3-hydroxyanthranilate + L-alanine + H(+) [RHEA:25143]
  L-kynurenine + H2O = anthranilate + L-alanine + H(+) [RHEA:16813]

Pathway: L-kynurenine degradation (amino-acid degradation) in Bacillus manliponensis.
